Organism: Clostridium porci. Proteins placed by automatic annotation (unreviewed entries).

Sub-pathway: dimethylallyl diphosphate from (2E)-4-hydroxy-3-methylbutenyl diphosphate
Step 1 of 1: 4-hydroxy-3-methylbut-2-enyl diphosphate reductase (EC 1.17.7.4). Genes: ispH (FYJ39_01065, A0A7X2NI11)
  isopentenyl diphosphate + 2 oxidized [2Fe-2S]-[ferredoxin] + H2O = (2E)-4-hydroxy-3-methylbut-2-enyl diphosphate + 2 reduced [2Fe-2S]-[ferredoxin] + 2 H(+) [RHEA:24488]
  dimethylallyl diphosphate + 2 oxidized [2Fe-2S]-[ferredoxin] + H2O = (2E)-4-hydroxy-3-methylbut-2-enyl diphosphate + 2 reduced [2Fe-2S]-[ferredoxin] + 2 H(+) [RHEA:24825]

Pathway: dimethylallyl diphosphate biosynthesis (isoprenoid biosynthesis) in Clostridium porci.
